Sulfur relay system - Streptomyces globisporus
KEGG pathway sgb04122
Organism: Streptomyces globisporus (Prokaryotes > Bacteria > Actinomycetota > Streptomyces)
Genes are placed on KEGG's reference pathway by orthology. The organism may not use every step.
Class: Genetic Information Processing > Folding, sorting and degradation

## Interactions and regulation (reference wiring, genes placed by orthology)
* Key: -> activation, -| inhibition, => induced expression, =| repressed expression, --- binding, -+- dissociation, ..> indirect effect, -/- lost interaction, ... state change.
* WQO_08560 [iscS]/WQO_25345 [iscS] -> WQO_15790 [TST]/WQO_18380 [TST]/WQO_27125 [TST]
* WQO_12375 [moaD]/WQO_15805 [moaD]/WQO_19555 [moaD] --- WQO_23765 [moeZR]
* WQO_12375 [moaD]/WQO_15805 [moaD]/WQO_19555 [moaD] -> WQO_23890 [MOCS2B]
* WQO_08560 [iscS]/WQO_25345 [iscS] -> WQO_23765 [moeZR]

## Genes
* WQO_08560: cysteine desulfurase [K04487; EC 2.8.1.7]
* WQO_25345: cysteine desulfurase [K04487; EC 2.8.1.7]
* WQO_15790: thiosulfate sulfurtransferase [K01011; EC 2.8.1.1, 2.8.1.2]
* WQO_18380: 3-mercaptopyruvate sulfurtransferase [K01011; EC 2.8.1.1, 2.8.1.2]
* WQO_27125: 3-mercaptopyruvate sulfurtransferase [K01011; EC 2.8.1.1, 2.8.1.2]
* WQO_25355: tRNA(5-methylaminomethyl-2-thiouridylate)-methyltransferase [K00566; EC 2.8.1.13]
* WQO_23890: molybdopterin biosynthesis protein MoeE [K03635; EC 2.8.1.12]
* WQO_06950: cyclic pyranopterin phosphate synthase MoaA [K03639; EC 4.1.99.22]
* WQO_12375: molybdopterin synthase sulfur carrier subunit [K03636]
* WQO_15805: molybdopterin synthase sulfur carrier subunit [K03636]
* WQO_19555: molybdopterin synthase sulfur carrier subunit [K03636]
* WQO_23765: molybdopterin biosynthesis-like protein MoeZ [K21147; EC 2.7.7.80, 2.7.7.-, 2.8.1.11, 2.8.1.-]
* WQO_14005: cyclic pyranopterin monophosphate synthase accessory protein [K03637; EC 4.6.1.17]
* WQO_08350: thiamine biosynthesis protein ThiS [K03154]
* cysM (WQO_12370): cysteine synthase [K21148; EC 2.5.1.113]
* WQO_12395: peptidase [K21140; EC 3.13.1.6]
